EMBL GEMs Pediococcus inopinatus DSM 20285: Pyruvate metabolism
Organism: Pediococcus inopinatus DSM 20285
8 reactions and 8 genes.
The model file names no subsystems; reactions are grouped by the subsystem or pathway that their identifiers have in BiGG, VMH, KEGG or MetaCyc, so a group may be only a fragment of its pathway.

- Acetate + ATP <=> Acetyl phosphate + ADP in the cytosol. Acetate kinase (EC 2.7.2.15), encoded by WP_057771740.1 or WP_057773178.1 or WP_057773428.1.
- Acetyl-CoA + Phosphate <=> Acetyl phosphate + CoA in the cytosol. Phosphotransacetylase (EC 2.3.1.8), encoded by WP_057773431.1.
- Ethanol + NAD+ <=> Acetaldehyde + H+ + NADH in the cytosol. Alcohol dehydrogenase (ethanol) (EC 1.1.1.71), encoded by WP_057773970.1.
- Acetaldehyde + CoA + NAD+ <=> Acetyl-CoA + H+ + NADH in the cytosol. Acetaldehyde dehydrogenase (acetylating) (EC 1.2.1.10), encoded by WP_057774507.1.
- Acetate + Succinyl-CoA <=> Acetyl-CoA + Succinate in the cytosol. Succinyl-CoA:acetate CoA transferase (EC 2.8.3.18), no gene assigned.
- Acetol + H+ + NADPH => (S)-Propane-1,2-diol + NADP+ in the cytosol. Aldose reductase (acetol), no gene assigned.
- D-Lactate + NAD+ <=> H+ + NADH + Pyruvate in the cytosol. D-lactate dehydrogenase (EC 1.1.1.28), encoded by WP_057772026.1.
- H+ + H2O + 1.5 O2 + Phosphate + Pyruvate => Acetyl phosphate + CO2 + 2 Hydrogen peroxide in the cytosol. Pyruvate Oxidase (2), encoded by WP_057772730.1.

Genes: WP_057774507.1, WP_057771740.1, WP_057773178.1, WP_057773428.1, WP_057773970.1, WP_057772026.1, WP_057772730.1, WP_057773431.1